Huntington disease - Cervus canadensis (wapiti)
KEGG pathway ccad05016
Organism: Cervus canadensis (wapiti) (Eukaryotes > Animals > Mammals > Artiodactyla)
Projected from a reference pathway through KEGG orthologs, so not all of it need apply to this organism.
Class: Human Diseases > Neurodegenerative disease

## Interactions and regulation (reference wiring, genes placed by orthology)
- The complex of RCOR1 + SIN3A + HDAC2/HDAC1/122450301 [HDAC1_2] represses expression of BDNF.
- HTT has lost its interaction with the complex of CLTA group (CLTA, CLTB, CLTC, 122420674 [CLTA]) + AP2A1 group (AP2A1, AP2A2, AP2B1, AP2M1, AP2S1, 122432541 [AP2M1]) + HIP1.
- HTT activates MAPK10/MAPK9/MAPK8.
- MAPK10/MAPK9/MAPK8 inhibits KIF5A group (KIF5A, KIF5B, KIF5C, KLC3, KLC4, KLC2, KLC1) by phosphorylation.
- HTT has lost its interaction with HIP1.
- The complex of HIP1 + IFT57/122427642 [IFT57] + CASP8 activates CASP3.
- The complex of CREB1 group (CREB1, CREB3L4, CREB3L2, CREB3L3, CREB3L1, CREB3, CREB5) + HTT + TAF4B/TAF4 has lost its interaction with PPARGC1A.
- PPARGC1A has lost its interaction with TFAM, NRF1, SOD1, SOD2 and GPX1 group (GPX1, GPX5, GPX6, GPX7, GPX3, GPX2, GPX8).
- HTT inhibits STX1A.
- STX1A inhibits CACNA1B.
- The complex of HTT + TP53 induces expression of BAX and BBC3.
- L-Glutamate activates GRM5, GRIN1/GRIN2B and GRIA1 group (GRIA1, GRIA2, GRIA3, GRIA4).
- GRM5 activates GNAQ.
- GNAQ activates PLCB3 group (PLCB3, PLCB2, PLCB1, PLCB4).
- PLCB3 group activates D-myo-Inositol 1,4,5-trisphosphate.
- D-myo-Inositol 1,4,5-trisphosphate activates ITPR1.
- DLG4 activates GRIN1/GRIN2B.
- Calcium cation activates TGM2.
- HTT activates ITPR1.
- HTT inhibits SDHA group (SDHA, SDHB, SDHC, SDHD, 122427289 [SDHB], 122447513 [SDHC], 122453259 [SDHC], 122453299 [SDHD], 122453300 [SDHD]) and CYTB group (CYTB, 122420886 [UQCRFS1], 122451456 [CYC1], 122424937 [QCR1], 122432998 [QCR2], 122445477 [QCR2], 122425616 [QCR6], 122437032 [QCR6], 122439251 [QCR6], 122423806 [QCR7], 122441814 [QCR7], 122450812 [QCR7], 122451168 [QCR7], 122439933 [QCR8], 122421203 [QCR9], 122439947 [QCR10]).
- HTT indirectly inhibits KCNJ10.
- The complex of ERN1 + TRAF2 activates MAP3K5.
- MAP3K5 activates MAP2K7.
- MAP2K7 activates MAPK10/MAPK9/MAPK8 by phosphorylation.
- HTT activates MAP3K10.
- HTT inhibits the complex of PSMA6 group (PSMA6, PSMA2, PSMA4, PSMA8, PSMA7, PSMA5, PSMA1, PSMA3, PSMB6, PSMB7, PSMB3, PSMB2, PSMB5, PSMB1, PSMB4, 122439576 [PSMA2], 122421136 [PSMA3], 122436871 [PSMA3]) + PSMC2 group (PSMC2, PSMC1, PSMC4, PSMC6, PSMC3, PSMC5, PSMD2, PSMD1, PSMD9, PSMD12, PSMD11, PSMD6, PSMD7, PSMD13, PSMD4, PSMD14, PSMD8, ADRM1, SEM1, 122453267 [PSMC6], 122427317 [PSMC3], 122434167 [PSMD8]).
- MAP3K10 activates MAP2K7 by phosphorylation.
- 122432475 [CYC] group (122432475 [CYC], 122434040 [CYC], 122435448 [CYC], 122436938 [CYC], 122438479 [CYC], 122440592 [CYC], 122443337 [CYC], 122444772 [CYC], 122453615 [CYC], 122454513 [CYC]) activates CASP9.
- CASP9 activates CASP3.
- APAF1 activates CASP9.
- MTOR inhibits the complex of ULK1/ULK2 + ATG13 + RB1CC1 + ATG101 by phosphorylation.
- AMBRA1 activates BECN1/BECN2/122428189 [BECN] by phosphorylation.
- HTT inhibits BECN1/BECN2/122428189 [BECN].
- ATG2A/ATG2B binds WIPI1/WIPI2.
- RB1CC1 activates the complex of BECN1/BECN2/122428189 [BECN] + PIK3R4 + NRBF2/122428443 [NRBF2] + PIK3C3 + ATG14 by phosphorylation.
- The complex of BECN1/BECN2/122428189 [BECN] + PIK3R4 + NRBF2/122428443 [NRBF2] + PIK3C3 + ATG14 activates 1-Phosphatidyl-1D-myo-inositol 3-phosphate.
- 1-Phosphatidyl-1D-myo-inositol 3-phosphate activates WIPI1/WIPI2.

## Genes
- SDHA (122454570): succinate dehydrogenase [ubiquinone] flavoprotein subunit, mitochondrial [K00234; EC 1.3.5.1]
- SDHB (122426359): succinate dehydrogenase [ubiquinone] iron-sulfur subunit, mitochondrial [K00235; EC 1.3.5.1]
- 122427289: LOW QUALITY PROTEIN: succinate dehydrogenase [ubiquinone] iron-sulfur subunit [K00235; EC 1.3.5.1]
- SDHC (122430311): succinate dehydrogenase cytochrome b560 subunit, mitochondrial [K00236]
- 122447513: succinate dehydrogenase cytochrome b560 subunit [K00236]
- 122453259: succinate dehydrogenase cytochrome b560 subunit [K00236]
- SDHD (122449644): succinate dehydrogenase [ubiquinone] cytochrome b small subunit, mitochondrial [K00237]
- 122453299: succinate dehydrogenase [ubiquinone] cytochrome b small subunit [K00237]
- 122453300: succinate dehydrogenase [ubiquinone] cytochrome b small subunit [K00237]
- 122420886: cytochrome b-c1 complex subunit Rieske [K00411; EC 7.1.1.8]
- CYTB (59433146): cytochrome b [K00412]
- 122451456: cytochrome c1 [K00413]
- 122424937: cytochrome b-c1 complex subunit 1 [K00414]
- 122432998: cytochrome b-c1 complex subunit 2 [K00415]
- 122445477: LOW QUALITY PROTEIN: cytochrome b-c1 complex subunit 2 [K00415]
- 122425616: cytochrome b-c1 complex subunit 6 [K00416]
- 122437032: cytochrome b-c1 complex subunit 6 [K00416]
- 122439251: cytochrome b-c1 complex subunit 6 [K00416]
- 122423806: cytochrome b-c1 complex subunit 7-like [K00417]
- 122441814: cytochrome b-c1 complex subunit 7-like [K00417]
- 122450812: cytochrome b-c1 complex subunit 7 [K00417]
- 122451168: cytochrome b-c1 complex subunit 7-like [K00417]
- 122439933: cytochrome b-c1 complex subunit 8 [K00418]
- 122421203: cytochrome b-c1 complex subunit 9 [K00419]
- 122439947: cytochrome b-c1 complex subunit 10 [K00420]
- GPX1 (122424961): glutathione peroxidase 1 [K00432; EC 1.11.1.9]
- GPX5 (122429430): epididymal secretory glutathione peroxidase isoform X1 [K00432; EC 1.11.1.9]
- GPX6 (122429432): glutathione peroxidase 6 [K00432; EC 1.11.1.9]
- GPX7 (122436970): glutathione peroxidase 7 [K00432; EC 1.11.1.9]
- GPX3 (122439687): glutathione peroxidase 3 [K00432; EC 1.11.1.9]
- GPX2 (122443759): glutathione peroxidase 2 [K00432; EC 1.11.1.9]
- GPX8 (122454459): probable glutathione peroxidase 8 isoform X1 [K00432; EC 1.11.1.9]
- PIK3C3 (122425494): phosphatidylinositol 3-kinase catalytic subunit type 3 [K00914; EC 2.7.1.137]
- APAF1 (122423286): apoptotic protease-activating factor 1 isoform X1 [K02084]
- ATP8 (59433140): ATP synthase F0 subunit 8 [K02125]
- ATP6 (59433124): ATP synthase F0 subunit 6 [K02126]
- 122432978: LOW QUALITY PROTEIN: ATP synthase F(0) complex subunit B1 [K02127]
- ATP5PB (122436545): ATP synthase F(0) complex subunit B1, mitochondrial [K02127]
- ATP5MC2 (122427418): ATP synthase F(0) complex subunit C2, mitochondrial [K02128]
- 122438915: LOW QUALITY PROTEIN: ATP synthase F(0) complex subunit C2 [K02128]
- ATP5MC1 (122442942): ATP synthase F(0) complex subunit C1, mitochondrial [K02128]
- 122443765: ATP synthase F(0) complex subunit C3 [K02128]
- 122444138: ATP synthase F(0) complex subunit C1 [K02128]
- ATP5MC3 (122453549): ATP synthase F(0) complex subunit C3, mitochondrial [K02128]
- 122428755: ATP synthase-coupling factor 6 [K02131]
- ATP5PF (122428825): ATP synthase-coupling factor 6, mitochondrial isoform X1 [K02131]
- ATP5F1A (122425554): ATP synthase subunit alpha, mitochondrial [K02132]
- ATP5F1B (122427238): ATP synthase subunit beta, mitochondrial [K02133; EC 7.1.2.2]
- ATP5F1D (122439970): ATP synthase subunit delta, mitochondrial [K02134]
- 122423437: ATP synthase subunit epsilon [K02135]
- 122428930: ATP synthase subunit epsilon [K02135]
- ATP5F1E (122448321): ATP synthase subunit epsilon, mitochondrial [K02135]
- 122424880: ATP synthase subunit gamma [K02136]
- ATP5F1C (122448133): ATP synthase subunit gamma, mitochondrial isoform X1 [K02136]
- ATP5PO (122428707): ATP synthase subunit O, mitochondrial [K02137]
- 122430038: ATP synthase subunit O [K02137]
- 122424303: ATP synthase subunit d [K02138]
- 122424329: ATP synthase subunit d [K02138]
- ATP5PD (122436557): ATP synthase subunit d, mitochondrial [K02138]
- 122441026: ATP synthase subunit d [K02138]
- BAX (122421035): apoptosis regulator BAX isoform X1 [K02159]
- CASP3 (122432443): caspase-3 isoform X1 [K02187; EC 3.4.22.56]
- COX1 (59433137): cytochrome c oxidase subunit I [K02256; EC 7.1.1.9]
- COX2 (59433139): cytochrome c oxidase subunit II [K02261]
- COX3 (59433120): cytochrome c oxidase subunit III [K02262]
- 122420491: cytochrome c oxidase subunit 4 isoform 1 [K02263]
- 122448767: cytochrome c oxidase subunit 4 isoform 2 [K02263]
- 122455265: cytochrome c oxidase subunit 5A [K02264]
- 122434949: cytochrome c oxidase subunit 5B [K02265]
- 122441380: cytochrome c oxidase subunit 5B [K02265]
- 122451077: cytochrome c oxidase subunit 5B [K02265]
- 122422557: cytochrome c oxidase subunit 6A1 [K02266]
- 122433259: cytochrome c oxidase subunit 6A2 [K02266]
- 122420930: cytochrome c oxidase subunit 6B2 [K02267]
- 122421476: cytochrome c oxidase subunit 6B1 [K02267]
- 122451325: cytochrome c oxidase subunit 6C [K02268]
- 122421478: cytochrome c oxidase subunit 7A1 [K02270]
- 122422560: cytochrome c oxidase subunit 7A2 [K02270]
- 122422583: cytochrome c oxidase subunit 7A2 [K02270]
- 122426825: cytochrome c oxidase subunit 7A2 [K02270]
- 122428957: cytochrome c oxidase subunit 7A2 [K02270]
- COX7A2L (122441612): cytochrome c oxidase subunit 7A-related protein [K02270]
- 122447978: cytochrome c oxidase subunit 7A2 [K02270]
- 122453780: cytochrome c oxidase subunit 7A2 [K02270]
- 122422191: cytochrome c oxidase subunit 7B2 [K02271]
- 122427709: cytochrome c oxidase subunit 7B [K02271]
- 122435324: cytochrome c oxidase subunit 7B [K02271]
- 122444030: cytochrome c oxidase subunit 7B [K02271]
- 122423440: cytochrome c oxidase subunit 7C [K02272]
- 122424390: cytochrome c oxidase subunit 7C [K02272]
- 122425524: cytochrome c oxidase subunit 7C [K02272]
- 122428229: cytochrome c oxidase subunit 7C [K02272]
- 122434662: cytochrome c oxidase subunit 7C [K02272]
- 122439556: cytochrome c oxidase subunit 7C [K02272]
- 122439557: cytochrome c oxidase subunit 7C [K02272]
- 122442248: cytochrome c oxidase subunit 7C [K02272]
- 122448012: cytochrome c oxidase subunit 7C [K02272]
- 122448035: cytochrome c oxidase subunit 7C [K02272]
- 122450590: cytochrome c oxidase subunit 7C [K02272]
- 122419635: cytochrome c oxidase subunit 8C [K02273]
- 122431334: cytochrome c oxidase subunit 8A [K02273]
- PSMA1 (122450166): proteasome subunit alpha type-1 [K02725; EC 3.4.25.1]
- PSMA2 (122438544): proteasome subunit alpha type-2 [K02726; EC 3.4.25.1]
- 122439576: proteasome subunit alpha type-2-like [K02726; EC 3.4.25.1]
- 122421136: proteasome subunit alpha type-3-like [K02727; EC 3.4.25.1]
- 122436871: proteasome subunit alpha type-3 [K02727; EC 3.4.25.1]
- PSMA3 (122443699): proteasome subunit alpha type-3 [K02727; EC 3.4.25.1]
- PSMA4 (122455264): proteasome subunit alpha type-4 [K02728; EC 3.4.25.1]
- PSMA5 (122436586): proteasome subunit alpha type-5 [K02729; EC 3.4.25.1]
- PSMA6 (122455187): proteasome subunit alpha type-6 [K02730; EC 3.4.25.1]
- PSMA8 (122425734): proteasome subunit alpha-type 8 [K02731; EC 3.4.25.1]
- PSMA7 (122448875): proteasome subunit alpha type-7 isoform X1 [K02731; EC 3.4.25.1]
- PSMB1 (122433892): proteasome subunit beta type-1 [K02732; EC 3.4.25.1]
- PSMB2 (122437238): proteasome subunit beta type-2 [K02734; EC 3.4.25.1]
- PSMB3 (122445312): proteasome subunit beta type-3 [K02735; EC 3.4.25.1]
- PSMB4 (122434640): proteasome subunit beta type-4 [K02736; EC 3.4.25.1]
- PSMB5 (122443209): proteasome subunit beta type-5 [K02737; EC 3.4.25.1]
- PSMB6 (122446432): proteasome subunit beta type-6 [K02738; EC 3.4.25.1]
- PSMB7 (122442147): proteasome subunit beta type-7 [K02739; EC 3.4.25.1]
- POLR2A (122445912): DNA-directed RNA polymerase II subunit RPB1 [K03006; EC 2.7.7.6]
- 122421283: DNA-directed RNA polymerases I [K03007]
- POLR2L (122430664): DNA-directed RNA polymerases I, II, and III subunit RPABC5 [K03007]
- POLR2J (122433597): DNA-directed RNA polymerase II subunit RPB11-a [K03008]
- POLR2K (122451265): DNA-directed RNA polymerases I, II, and III subunit RPABC4 [K03009]
- POLR2B (122428321): DNA-directed RNA polymerase II subunit RPB2 [K03010; EC 2.7.7.6]
- POLR2C (122420114): DNA-directed RNA polymerase II subunit RPB3 [K03011]
- 122446104: DNA-directed RNA polymerase II subunit RPB4-like [K03012]
- POLR2D (122453639): DNA-directed RNA polymerase II subunit RPB4 [K03012]
- POLR2F (122423072): DNA-directed RNA polymerases I, II, and III subunit RPABC2 [K03014]
- POLR2G (122430548): DNA-directed RNA polymerase II subunit RPB7 [K03015]
- POLR2H (122444855): DNA-directed RNA polymerases I, II, and III subunit RPABC3 [K03016]
- POLR2I (122421463): DNA-directed RNA polymerase II subunit RPB9 [K03017]
- PSMD2 (122444857): 26S proteasome non-ATPase regulatory subunit 2 [K03028]
- PSMD4 (122434578): 26S proteasome non-ATPase regulatory subunit 4 isoform X1 [K03029]
- PSMD14 (122453634): 26S proteasome non-ATPase regulatory subunit 14 isoform X1 [K03030]
- PSMD8 (122420752): 26S proteasome non-ATPase regulatory subunit 8 [K03031]
- 122434167: 26S proteasome non-ATPase regulatory subunit 8-like [K03031]
- PSMD1 (122426165): 26S proteasome non-ATPase regulatory subunit 1 [K03032]
- PSMD12 (122439148): 26S proteasome non-ATPase regulatory subunit 12 [K03035]
- PSMD11 (122449061): 26S proteasome non-ATPase regulatory subunit 11 [K03036]
- PSMD6 (122424779): 26S proteasome non-ATPase regulatory subunit 6 [K03037]
- PSMD7 (122421350): 26S proteasome non-ATPase regulatory subunit 7 [K03038]
- PSMD13 (122430538): 26S proteasome non-ATPase regulatory subunit 13 isoform X1 [K03039]
- PSMC2 (122438283): 26S proteasome regulatory subunit 7 [K03061]
- PSMC1 (122443951): 26S proteasome regulatory subunit 4 [K03062]
- PSMC4 (122421120): 26S proteasome regulatory subunit 6B [K03063]
- PSMC6 (122443028): 26S proteasome regulatory subunit 10B isoform X1 [K03064]
- 122453267: 26S proteasome regulatory subunit 10B-like [K03064]
- 122427317: 26S proteasome regulatory subunit 6A-like [K03065]
- PSMC3 (122449469): 26S proteasome regulatory subunit 6A [K03065]
- PSMC5 (122439694): 26S proteasome regulatory subunit 8 isoform X1 [K03066]
- TBP (122433893): TATA-box-binding protein [K03120]
- TBPL1 (122433933): TATA box-binding protein-like 1 [K03120]
- 122442605: TATA-box-binding protein-like [K03120]
- TBPL2 (122444309): TATA box-binding protein-like 2 [K03120]
- TAF4B (122425699): transcription initiation factor TFIID subunit 4B isoform X1 [K03129]
- TAF4 (122448203): transcription initiation factor TFIID subunit 4 isoform X1 [K03129]
- TRAF2 (122442423): TNF receptor-associated factor 2 [K03173; EC 2.3.2.27]
- ND1 (59433129): NADH dehydrogenase subunit 1 [K03878; EC 7.1.1.2]
- ND2 (59433132): NADH dehydrogenase subunit 2 [K03879; EC 7.1.1.2]
- ND3 (59433141): NADH dehydrogenase subunit 3 [K03880; EC 7.1.1.2]
- ND4 (59433123): NADH dehydrogenase subunit 4 [K03881; EC 7.1.1.2]
- ND4L (59433142): NADH dehydrogenase subunit 4L [K03882; EC 7.1.1.2]
- ND5 (59433145): NADH dehydrogenase subunit 5 [K03883; EC 7.1.1.2]
- ND6 (59433112): NADH dehydrogenase subunit 6 [K03884; EC 7.1.1.2]
- NDUFS1 (122426201): NADH-ubiquinone oxidoreductase 75 kDa subunit, mitochondrial [K03934; EC 7.1.1.2]
- NDUFS2 (122430438): NADH dehydrogenase [ubiquinone] iron-sulfur protein 2, mitochondrial [K03935; EC 7.1.1.2]
- NDUFS3 (122449338): NADH dehydrogenase [ubiquinone] iron-sulfur protein 3, mitochondrial [K03936; EC 7.1.1.2]
- NDUFS4 (122454277): NADH dehydrogenase [ubiquinone] iron-sulfur protein 4, mitochondrial [K03937]
- NDUFS5 (122437187): NADH dehydrogenase [ubiquinone] iron-sulfur protein 5 [K03938]
- NDUFS6 (122454390): NADH dehydrogenase [ubiquinone] iron-sulfur protein 6, mitochondrial [K03939]
- NDUFS7 (122439962): NADH dehydrogenase [ubiquinone] iron-sulfur protein 7, mitochondrial isoform X1 [K03940; EC 7.1.1.2]
- NDUFS8 (122431249): NADH dehydrogenase [ubiquinone] iron-sulfur protein 8, mitochondrial [K03941; EC 7.1.1.2]
- NDUFV1 (122431141): NADH dehydrogenase [ubiquinone] flavoprotein 1, mitochondrial [K03942; EC 7.1.1.2]
- 122421989: NADH dehydrogenase [ubiquinone] flavoprotein 2 [K03943; EC 7.1.1.2]
- NDUFV2 (122425704): NADH dehydrogenase [ubiquinone] flavoprotein 2, mitochondrial [K03943; EC 7.1.1.2]
- 122439648: NADH dehydrogenase [ubiquinone] flavoprotein 2 [K03943; EC 7.1.1.2]
- NDUFV3 (122445384): NADH dehydrogenase [ubiquinone] flavoprotein 3, mitochondrial isoform X1 [K03944]
- 122434193: NADH dehydrogenase [ubiquinone] 1 alpha subcomplex subunit 1-like [K03945]
- NDUFA1 (122435278): NADH dehydrogenase [ubiquinone] 1 alpha subcomplex subunit 1 [K03945]
- 122446206: NADH dehydrogenase [ubiquinone] 1 alpha subcomplex subunit 1 [K03945]
- NDUFA2 (122439822): NADH dehydrogenase [ubiquinone] 1 alpha subcomplex subunit 2 isoform X1 [K03946]
- NDUFA3 (122421167): NADH dehydrogenase [ubiquinone] 1 alpha subcomplex subunit 3 [K03947]
- 122437046: NADH dehydrogenase [ubiquinone] 1 alpha subcomplex subunit 3-like [K03947]
- 122450819: NADH dehydrogenase [ubiquinone] 1 alpha subcomplex subunit 3-like [K03947]
- COXFA4L2 (122427449): NADH dehydrogenase [ubiquinone] 1 alpha subcomplex subunit 4-like 2 [K03948]
- 122432478: cytochrome c oxidase subunit NDUFA4-like [K03948]
- 122433568: cytochrome c oxidase subunit NDUFA4-like [K03948]
- COXFA4 (122438143): cytochrome c oxidase subunit NDUFA4 [K03948]
- 122449198: cytochrome c oxidase subunit NDUFA4-like [K03948]
- 122450395: cytochrome c oxidase subunit NDUFA4 [K03948]
- NDUFA5 (122438590): NADH dehydrogenase [ubiquinone] 1 alpha subcomplex subunit 5 isoform X1 [K03949]
- 122453228: NADH dehydrogenase [ubiquinone] 1 alpha subcomplex subunit 5 [K03949]
- NDUFA6 (122423357): NADH dehydrogenase [ubiquinone] 1 alpha subcomplex subunit 6 [K03950]
- NDUFA7 (122440332): NADH dehydrogenase [ubiquinone] 1 alpha subcomplex subunit 7 [K03951]
- NDUFA8 (122442112): NADH dehydrogenase [ubiquinone] 1 alpha subcomplex subunit 8 [K03952]
- NDUFA9 (122423628): NADH dehydrogenase [ubiquinone] 1 alpha subcomplex subunit 9, mitochondrial [K03953]
- NDUFA10 (122437317): NADH dehydrogenase [ubiquinone] 1 alpha subcomplex subunit 10, mitochondrial [K03954]
- NDUFA11 (122440280): NADH dehydrogenase [ubiquinone] 1 alpha subcomplex subunit 11 [K03956]
- 122424053: NADH dehydrogenase [ubiquinone] 1 beta subcomplex subunit 1-like [K03957]
- 122434670: LOW QUALITY PROTEIN: NADH dehydrogenase [ubiquinone] 1 beta subcomplex subunit 1-like [K03957]
- NDUFB1 (122455060): NADH dehydrogenase [ubiquinone] 1 beta subcomplex subunit 1 [K03957]
- NDUFB2 (122438724): NADH dehydrogenase [ubiquinone] 1 beta subcomplex subunit 2, mitochondrial [K03958]
- NDUFB3 (122426862): NADH dehydrogenase [ubiquinone] 1 beta subcomplex subunit 3 isoform X1 [K03959]
- NDUFB4 (122445595): NADH dehydrogenase [ubiquinone] 1 beta subcomplex subunit 4 [K03960]
- NDUFB5 (122444903): NADH dehydrogenase [ubiquinone] 1 beta subcomplex subunit 5, mitochondrial isoform X1 [K03961]
- NDUFB6 (122453334): NADH dehydrogenase [ubiquinone] 1 beta subcomplex subunit 6 isoform X1 [K03962]
- NDUFB7 (122440564): NADH dehydrogenase [ubiquinone] 1 beta subcomplex subunit 7 [K03963]
- NDUFB8 (122446042): NADH dehydrogenase [ubiquinone] 1 beta subcomplex subunit 8, mitochondrial isoform X1 [K03964]
- NDUFB9 (122451002): NADH dehydrogenase [ubiquinone] 1 beta subcomplex subunit 9 [K03965]
- NDUFB10 (122433010): NADH dehydrogenase [ubiquinone] 1 beta subcomplex subunit 10 [K03966]
- 122445960: NADH dehydrogenase [ubiquinone] 1 subunit C1 [K03967]
- NDUFC1 (122452454): NADH dehydrogenase [ubiquinone] 1 subunit C1, mitochondrial isoform X1 [K03967]
- BDNF (122450381): LOW QUALITY PROTEIN: brain-derived neurotrophic factor [K04355]
- CASP8 (122426570): caspase-8 [K04398; EC 3.4.22.61]
- CASP9 (122452241): caspase-9 [K04399; EC 3.4.22.62]
- MAP3K10 (122420917): mitogen-activated protein kinase kinase kinase 10 isoform X1 [K04418; EC 2.7.11.25]
- MAP3K5 (122433913): mitogen-activated protein kinase kinase kinase 5 [K04426; EC 2.7.11.25]
- MAP2K7 (122440347): dual specificity mitogen-activated protein kinase kinase 7 isoform X1 [K04431; EC 2.7.12.2]
- MAPK10 (122428339): mitogen-activated protein kinase 10 isoform X1 [K04440; EC 2.7.11.24]
- MAPK9 (122440572): mitogen-activated protein kinase 9 isoform X1 [K04440; EC 2.7.11.24]
- MAPK8 (122446321): mitogen-activated protein kinase 8 isoform X1 [K04440; EC 2.7.11.24]
- TP53 (122445826): cellular tumor antigen P53 [K04451]
- EP300 (122423237): histone acetyltransferase p300 isoform X1 [K04498; EC 2.3.1.48]
- CREBBP (122432734): CREB-binding protein [K04498; EC 2.3.1.48]
- HTT (122428460): huntingtin [K04533]
- HIP1 (122432721): huntingtin interacting protein 1 [K04559]
- STX1A (122433159): syntaxin-1A isoform X1 [K04560]
- SOD2 (122433966): superoxide dismutase [Mn], mitochondrial [K04564; EC 1.15.1.1]
- SOD1 (122428615): superoxide dismutase [Cu-Zn] [K04565; EC 1.15.1.1]
- GRM5 (122430926): metabotropic glutamate receptor 5 isoform X1 [K04604]
- GNAQ (122453031): guanine nucleotide-binding protein G(q) subunit alpha [K04634]
- 122427642: LOW QUALITY PROTEIN: intraflagellar transport protein 57 homolog [K04638]
- IFT57 (122428807): intraflagellar transport protein 57 homolog [K04638]
- 122420674: clathrin light chain A [K04644]
- CLTA (122453289): clathrin light chain A [K04644]
- CLTB (122440057): clathrin light chain B [K04645]
- CLTC (122450203): clathrin heavy chain [K04646]
- HAP1 (122443639): huntingtin-associated protein 1 [K04647]
- 122438931: LOW QUALITY PROTEIN: dynactin subunit 1-like [K04648]
- DCTN1 (122441490): dynactin subunit 1 isoform X1 [K04648]
- SP1 (122427132): transcription factor Sp1 isoform X1 [K04684]
- CACNA1B (122442448): voltage-dependent N-type calcium channel subunit alpha-1B isoform X1 [K04849]
- ITPR1 (122424343): inositol 1,4,5-trisphosphate receptor type 1 isoform X1 [K04958]
- KCNJ10 (122431014): potassium inwardly-rectifying channel subfamily J member 10 [K05003]
- GRIA1 (122439666): glutamate receptor 1 isoform X1 [K05197]
- GRIA2 (122453582): glutamate receptor 2 isoform X1 [K05198]
- GRIA3 (122434322): glutamate receptor 3 [K05199]
- GRIA4 (122449928): glutamate receptor 4 isoform X1 [K05200]
- GRIN1 (122442399): glutamate receptor ionotropic, NMDA 1 isoform X1 [K05208]
- GRIN2B (122423939): glutamate receptor ionotropic, NMDA 2B [K05210]
- SLC1A2 (122450073): excitatory amino acid transporter 2 isoform X1 [K05613]
- SLC1A3 (122454213): excitatory amino acid transporter 1 isoform X1 [K05614]
- TGM2 (122448277): protein-glutamine gamma-glutamyltransferase 2 [K05625; EC 2.3.2.13]
- PLCB3 (122430651): 1-phosphatidylinositol 4,5-bisphosphate phosphodiesterase beta-3 isoform X1 [K05858; EC 3.1.4.11]
- PLCB2 (122443383): 1-phosphatidylinositol 4,5-bisphosphate phosphodiesterase beta-2 isoform X1 [K05858; EC 3.1.4.11]
- PLCB1 (122448380): 1-phosphatidylinositol 4,5-bisphosphate phosphodiesterase beta-1 isoform X1 [K05858; EC 3.1.4.11]
- PLCB4 (122448381): 1-phosphatidylinositol 4,5-bisphosphate phosphodiesterase beta-4 isoform X1 [K05858; EC 3.1.4.11]
- VDAC1 (122439923): voltage-dependent anion-selective channel protein 1 [K05862]
- SLC25A4 (122432310): ADP/ATP translocase 1 [K05863]
- SLC25A6 (122434361): ADP/ATP translocase 3 [K05863]
- SLC25A5 (122435311): ADP/ATP translocase 2 [K05863]
- SLC25A31 (122455040): ADP/ATP translocase 4 [K05863]
- CREB1 (122426833): cyclic AMP-responsive element-binding protein 1 isoform X1 [K05870]
- HDAC2 (122422660): histone deacetylase 2 [K06067; EC 3.5.1.98]
- HDAC1 (122426238): histone deacetylase 1 isoform X1 [K06067; EC 3.5.1.98]
- 122450301: LOW QUALITY PROTEIN: histone deacetylase 1-like [K06067; EC 3.5.1.98]
- ADRM1 (122448123): proteasomal ubiquitin receptor ADRM1 isoform X1 [K06691]
- PSMD9 (122423948): 26S proteasome non-ATPase regulatory subunit 9 [K06693]
- PPARGC1A (122422098): peroxisome proliferator-activated receptor gamma coactivator 1-alpha isoform X1 [K07202]
- MTOR (122452383): serine/threonine-protein kinase mTOR [K07203; EC 2.7.11.1]
- 122422249: tubulin alpha-1B chain-like [K07374]
- TUBA8 (122423885): tubulin alpha-8 chain [K07374]
- 122426544: tubulin alpha-4A chain [K07374]
- 122426664: tubulin alpha-1D chain [K07374]
- TUBA1B (122427610): tubulin alpha-1B chain [K07374]
- 122427612: tubulin alpha-1A chain [K07374]
- 122427613: tubulin alpha-1C chain isoform X1 [K07374]
- 122427692: tubulin alpha-1B chain isoform X1 [K07374]
- TUBAL3 (122448202): tubulin alpha chain-like 3 isoform X1 [K07374]
- 122455068: tubulin alpha-3 chain isoform X1 [K07374]
- 122455101: tubulin alpha-3 chain [K07374]
- 122421324: tubulin beta-3 chain [K07375]
- TUBB6 (122425626): tubulin beta-6 chain [K07375]
- TUBB (122429521): tubulin beta chain [K07375]
- 122430098: tubulin beta-2A chain [K07375]
- 122430099: tubulin beta-2B chain [K07375]
- TUBB4A (122440303): tubulin beta-4A chain [K07375]
- TUBB4B (122442387): tubulin beta-4B chain isoform X1 [K07375]
- TUBB1 (122448735): tubulin beta-1 chain [K07375]
- ULK2 (122444474): serine/threonine-protein kinase ULK2 isoform X1 [K08269; EC 2.7.11.1]
- ATG13 (122449629): autophagy-related protein 13 isoform X1 [K08331]
- PIK3R4 (122445493): phosphoinositide 3-kinase regulatory subunit 4 isoform X1 [K08333; EC 2.7.11.1]
- 122428189: beclin-1-like isoform X1 [K08334]
- BECN1 (122441395): beclin-1 isoform X1 [K08334]
- BECN2 (122452489): beclin-2 [K08334]
- PPARG (122424564): peroxisome proliferator-activated receptor gamma isoform X1 [K08530]
- 122432475: cytochrome c-like [K08738]
- 122434040: cytochrome c [K08738]
- 122435448: cytochrome c [K08738]
- 122436938: cytochrome c-like [K08738]
- 122438479: cytochrome c [K08738]
- 122440592: cytochrome c [K08738]
- 122443337: cytochrome c-like [K08738]
- 122444772: cytochrome c-like [K08738]
- 122453615: cytochrome c [K08738]
- 122454513: cytochrome c-like [K08738]
- UCP1 (122454348): mitochondrial brown fat uncoupling protein 1 isoform X1 [K08769]
- ERN1 (122439524): serine/threonine-protein kinase/endoribonuclease IRE1 isoform X1 [K08852; EC 2.7.11.1, 3.1.26.-]
- CREB5 (122438446): cyclic AMP-responsive element-binding protein 5 isoform X1 [K09047]
- CREB3L4 (122433265): cyclic AMP-responsive element-binding protein 3-like protein 4 isoform X1 [K09048]
- CREB3L2 (122438693): cyclic AMP-responsive element-binding protein 3-like protein 2 [K09048]
- CREB3L3 (122440234): cyclic AMP-responsive element-binding protein 3-like protein 3 isoform X1 [K09048]
- CREB3L1 (122449620): cyclic AMP-responsive element-binding protein 3-like protein 1 [K09048]
- CREB3 (122452823): cyclic AMP-responsive element-binding protein 3 isoform X1 [K09048]
- PPIF (122446452): peptidyl-prolyl cis-trans isomerase F, mitochondrial [K09565; EC 5.2.1.8]
- BBC3 (122421529): bcl-2-binding component 3 isoform X1 [K10132]
- KIF5A (122427596): kinesin heavy chain isoform X1 [K10396; EC 5.6.1.3]
- KIF5B (122448050): kinesin-1 heavy chain isoform X1 [K10396; EC 5.6.1.3]
- KIF5C (122453877): kinesin heavy chain [K10396; EC 5.6.1.3]
- KLC3 (122421082): kinesin light chain 3 [K10407]
- KLC4 (122429140): kinesin light chain 4 isoform X1 [K10407]
- KLC2 (122430785): kinesin light chain 2 isoform X1 [K10407]
- KLC1 (122454760): kinesin light chain 1 isoform X1 [K10407]
- DNAH10 (122424496): dynein axonemal heavy chain 10 isoform X1 [K10408]
- DNAH12 (122424991): dynein axonemal heavy chain 12 [K10408]
- DNAH1 (122425056): dynein axonemal heavy chain 1 [K10408]
- DNAH7 (122426190): dynein axonemal heavy chain 7 [K10408]
- DNAH8 (122429792): dynein axonemal heavy chain 8 isoform X1 [K10408]
- DNAH3 (122433267): dynein axonemal heavy chain 3 [K10408]
- DNAH17 (122437699): dynein axonemal heavy chain 17 [K10408]
- DNAH11 (122437792): dynein axonemal heavy chain 11 [K10408]
- 122442477: dynein axonemal heavy chain 6 [K10408]
- DNAH9 (122445021): dynein axonemal heavy chain 9 [K10408]
- DNAH2 (122445815): dynein axonemal heavy chain 2 [K10408]
- DNAH14 (122451756): dynein axonemal heavy chain 14 [K10408]
- DNAH5 (122454522): dynein axonemal heavy chain 5 [K10408]
- DNAI1 (122432044): dynein axonemal intermediate chain 1 [K10409]
- DNALI1 (122437208): axonemal dynein light intermediate polypeptide 1 [K10410]
- DNAL1 (122443838): dynein axonemal light chain 1 [K10411]
- DNAL4 (122423933): dynein axonemal light chain 4 isoform X1 [K10412]
- DCTN2 (122427415): dynactin subunit 2 isoform X1 [K10424]
- DCTN3 (122431975): dynactin subunit 3 isoform X1 [K10425]
- DCTN4 (122439692): dynactin subunit 4 [K10426]
- DCTN5 (122429401): LOW QUALITY PROTEIN: dynactin subunit 5 [K10427]
- DCTN6 (122432445): dynactin subunit 6 [K10428]
- SEM1 (122438119): 26S proteasome complex subunit SEM1 [K10881]
- DNAI2 (122432767): dynein axonemal intermediate chain 2 [K11143]
- NDUFB11 (122434584): NADH dehydrogenase [ubiquinone] 1 beta subcomplex subunit 11, mitochondrial [K11351]
- NDUFA12 (122427505): NADH dehydrogenase [ubiquinone] 1 alpha subcomplex subunit 12 isoform X1 [K11352]
- NDUFA13 (122440796): NADH dehydrogenase [ubiquinone] 1 alpha subcomplex subunit 13 [K11353]
- SIN3A (122455308): paired amphipathic helix protein Sin3a [K11644]
- AP2A1 (122420729): AP-2 complex subunit alpha [K11824]
- AP2A2 (122430657): AP-2 complex subunit alpha [K11824]
- AP2B1 (122449473): AP-2 complex subunit beta-1 [K11825]
- 122432541: AP-2 complex subunit mu-1 [K11826]
- AP2M1 (122444864): AP-2 complex subunit mu-1 [K11826]
- AP2S1 (122421538): AP-2 complex subunit sigma-1 [K11827]
- DLG4 (122446171): disks large homolog 4 isoform X1 [K11828]
- RCOR1 (122454787): REST corepressor 1 [K11829]
- TFAM (122446286): transcription factor A, mitochondrial [K11830]
- NRF1 (122438634): nuclear respiratory factor 1 isoform X1 [K11831]
- VDAC2 (122446361): voltage-dependent anion-selective channel protein 2 [K15040]
- VDAC3 (122432435): voltage-dependent anion-selective channel protein 3 isoform X1 [K15041]
- ACTR1B (122441381): beta-centractin isoform X1 [K16575]
- ACTR1A (122445973): alpha-centractin [K16575]
- ACTR10 (122443694): actin-related protein 10 [K16576]
- RB1CC1 (122450898): RB1-inducible coiled-coil protein 1 [K17589]
- ATG14 (122443680): beclin 1-associated autophagy-related key regulator [K17889]
- ATG2A (122431049): autophagy-related protein 2 homolog A [K17906]
- ATG2B (122454879): LOW QUALITY PROTEIN: autophagy-related protein 2 homolog B [K17906]
- WIPI1 (122427260): WD repeat domain phosphoinositide-interacting protein 1 [K17908]
- WIPI2 (122433142): WD repeat domain phosphoinositide-interacting protein 2 isoform X1 [K17908]
- AMBRA1 (122450447): activating molecule in BECN1-regulated autophagy protein 1 isoform X1 [K17985]
- ATG101 (122427137): autophagy-related protein 101 [K19730]
- 122428443: nuclear receptor-binding factor 2-like isoform X1 [K21246]
- NRBF2 (122446520): nuclear receptor-binding factor 2 isoform X1 [K21246]
- ULK1 (122454327): serine/threonine-protein kinase ULK1 [K21357; EC 2.7.11.1]
